Pathway: Lysine biosynthesis - Thiomonas intermedia
KEGG pathway tin00300
Organism: Thiomonas intermedia (Prokaryotes > Bacteria > Betaproteobacteria > Thiomonas)
Genes are placed on KEGG's reference pathway by orthology. The organism may not use every step.
Class: Metabolism > Amino acid metabolism

## Lysine biosynthesis, succinyl-DAP pathway, aspartate => lysine (module M00016, complete in this genome)
Step 1: L-Aspartate => 4-Phospho-L-aspartate. ATP + L-Aspartate <=> ADP + 4-Phospho-L-aspartate (R00480, EC 2.7.2.4). Catalysed by aspartate kinase: Tint_0427.
Step 2: 4-Phospho-L-aspartate => L-Aspartate 4-semialdehyde. L-Aspartate 4-semialdehyde + Orthophosphate + NADP+ <=> 4-Phospho-L-aspartate + NADPH + H+ (R02291, EC 1.2.1.11). Catalysed by aspartate-semialdehyde dehydrogenase: Tint_2328.
Step 3: L-Aspartate 4-semialdehyde => (2S,4S)-4-Hydroxy-2,3,4,5-tetrahydrodipicolinate. L-Aspartate 4-semialdehyde + Pyruvate <=> (2S,4S)-4-Hydroxy-2,3,4,5-tetrahydrodipicolinate + H2O (R10147, EC 4.3.3.7). Catalysed by 4-hydroxy-tetrahydrodipicolinate synthase: Tint_0786.
Step 4: (2S,4S)-4-Hydroxy-2,3,4,5-tetrahydrodipicolinate => 2,3,4,5-Tetrahydrodipicolinate. 2,3,4,5-Tetrahydrodipicolinate + NAD+ + H2O <=> (2S,4S)-4-Hydroxy-2,3,4,5-tetrahydrodipicolinate + NADH + H+ (R04198, EC 1.17.1.8). Catalysed by 4-hydroxy-tetrahydrodipicolinate reductase: Tint_0038. Alternatively: 2,3,4,5-Tetrahydrodipicolinate + NADP+ + H2O <=> (2S,4S)-4-Hydroxy-2,3,4,5-tetrahydrodipicolinate + NADPH + H+ (R04199, EC 1.17.1.8). Catalysed by 4-hydroxy-tetrahydrodipicolinate reductase: Tint_0038.
Step 5: 2,3,4,5-Tetrahydrodipicolinate => N-Succinyl-2-L-amino-6-oxoheptanedioate. Succinyl-CoA + 2,3,4,5-Tetrahydrodipicolinate + H2O <=> CoA + N-Succinyl-2-L-amino-6-oxoheptanedioate (R04365, EC 2.3.1.117). Catalysed by 2,3,4,5-tetrahydropyridine-2,6-dicarboxylate N-succinyltransferase: Tint_1751.
Step 6: N-Succinyl-2-L-amino-6-oxoheptanedioate <=> N-Succinyl-LL-2,6-diaminoheptanedioate. N-Succinyl-LL-2,6-diaminoheptanedioate + 2-Oxoglutarate <=> N-Succinyl-2-L-amino-6-oxoheptanedioate + L-Glutamate (R04475, EC 2.6.1.17). Catalysed by acetylornithine/N-succinyldiaminopimelate aminotransferase: Tint_0932; N-succinyldiaminopimelate aminotransferase: Tint_1752.
Step 7: N-Succinyl-LL-2,6-diaminoheptanedioate => LL-2,6-Diaminoheptanedioate. N-Succinyl-LL-2,6-diaminoheptanedioate + H2O <=> Succinate + LL-2,6-Diaminoheptanedioate (R02734, EC 3.5.1.18). Catalysed by succinyl-diaminopimelate desuccinylase: Tint_1749, Tint_2244.
Step 8: LL-2,6-Diaminoheptanedioate <=> meso-2,6-Diaminoheptanedioate (R02735, EC 5.1.1.7). Catalysed by diaminopimelate epimerase: Tint_2229.
Step 9: meso-2,6-Diaminoheptanedioate => L-Lysine. meso-2,6-Diaminoheptanedioate <=> L-Lysine + CO2 (R00451, EC 4.1.1.20). Catalysed by diaminopimelate decarboxylase: Tint_0658.

## Further reactions
- 2-Oxoadipate <=> L-2-Aminoadipate. L-2-Aminoadipate + 2-Oxoglutarate <=> 2-Oxoadipate + L-Glutamate (R01939, EC 2.6.1.39). Catalysed by 2-aminoadipate transaminase: Tint_2790.
- meso-2,6-Diaminoheptanedioate => UDP-N-acetylmuramoyl-L-alanyl-gamma-D-glutamyl-meso-2,6-diaminopimelate. ATP + UDP-N-acetylmuramoyl-L-alanyl-D-glutamate + meso-2,6-Diaminoheptanedioate <=> ADP + Orthophosphate + UDP-N-acetylmuramoyl-L-alanyl-gamma-D-glutamyl-meso-2,6-diaminopimelate (R02788, EC 6.3.2.13). Catalysed by MurE/MurF fusion protein: Tint_0361.
- UDP-N-acetylmuramoyl-L-alanyl-gamma-D-glutamyl-meso-2,6-diaminopimelate => UDP-N-acetylmuramoyl-L-alanyl-D-glutamyl-6-carboxy-L-lysyl-D-alanyl-D-alanine. ATP + UDP-N-acetylmuramoyl-L-alanyl-gamma-D-glutamyl-meso-2,6-diaminopimelate + D-Alanyl-D-alanine <=> ADP + Orthophosphate + UDP-N-acetylmuramoyl-L-alanyl-D-glutamyl-6-carboxy-L-lysyl-D-alanyl-D-alanine (R04617, EC 6.3.2.10). Catalysed by MurE/MurF fusion protein: Tint_0361.
- L-Homoserine <=> L-Aspartate 4-semialdehyde. L-Homoserine + NAD+ <=> L-Aspartate 4-semialdehyde + NADH + H+ (R01773, EC 1.1.1.3). Catalysed by homoserine dehydrogenase: Tint_2112.
- L-Homoserine <=> L-Aspartate 4-semialdehyde. L-Homoserine + NADP+ <=> L-Aspartate 4-semialdehyde + NADPH + H+ (R01775, EC 1.1.1.3). Catalysed by homoserine dehydrogenase: Tint_2112.

## Modules complete in this genome
- Lysine biosynthesis, succinyl-DAP pathway, aspartate => lysine (M00016)
